Lipid IV(A) biosynthesis in Dyella psychrodurans

Class: Glycolipid biosynthesis. Proteins placed by automatic annotation (unreviewed entries).

Sub-pathway: lipid IV(A) from (3R)-3-hydroxytetradecanoyl-[acyl-carrier-protein] and UDP-N-acetyl-alpha-D-glucosamine
Step 1 of 6: acyl-[acyl-carrier-protein]--UDP-N-acetylglucosamine O-acyltransferase (EC 2.3.1.129). Genes: lpxA (DWU99_06095, A0A370XES5)
  a (3R)-hydroxyacyl-[ACP] + UDP-N-acetyl-alpha-D-glucosamine = a UDP-3-O-[(3R)-3-hydroxyacyl]-N-acetyl-alpha-D-glucosamine + holo-[ACP] [RHEA:67812]
Step 2 of 6: UDP-3-O-acyl-N-acetylglucosamine deacetylase (EC 3.5.1.108). Genes: lpxC (DWU99_06580, A0A370X9V4)
  a UDP-3-O-[(3R)-3-hydroxyacyl]-N-acetyl-alpha-D-glucosamine + H2O = a UDP-3-O-[(3R)-3-hydroxyacyl]-alpha-D-glucosamine + acetate [RHEA:67816]
Step 4 of 6: UDP-2,3-diacylglucosamine diphosphatase (EC 3.6.1.54). Genes: lpxH (DWU99_05185, A0A370XDX3)
  UDP-2-N,3-O-bis[(3R)-3-hydroxytetradecanoyl]-alpha-D-glucosamine + H2O = 2-N,3-O-bis[(3R)-3-hydroxytetradecanoyl]-alpha-D-glucosaminyl 1-phosphate + UMP + 2 H(+) [RHEA:25213]
Step 6 of 6: tetraacyldisaccharide 4'-kinase (EC 2.7.1.130). Genes: lpxK (DWU99_04695, A0A370XDQ4)
  a lipid A disaccharide + ATP = a lipid IVA + ADP + H(+) [RHEA:67840]
